Pathway: Glutathione metabolism - Streptomyces calvus
KEGG pathway sast00480
Organism: Streptomyces calvus (Prokaryotes > Bacteria > Actinomycetota > Streptomyces)
Derived from the reference map by orthology, which does not show that the pathway is active here.
Class: Metabolism > Metabolism of other amino acids

Reactions
L-Glutamate => gamma-L-Glutamyl-L-cysteine. ATP + L-Glutamate + L-Cysteine <=> ADP + Orthophosphate + gamma-L-Glutamyl-L-cysteine (R00894, EC 6.3.2.2). Catalysed by glutamate---cysteine ligase / carboxylate-amine ligase: CD934_01940, CD934_32535.
5-Oxoproline => L-Glutamate. ATP + 5-Oxoproline + 2 H2O <=> ADP + Orthophosphate + L-Glutamate (R00251, EC 3.5.2.9). Catalysed by 5-oxoprolinase (ATP-hydrolysing): CD934_28740; 5-oxoprolinase (ATP-hydrolysing) subunit A: CD934_28680.
Glutathione => Glutathione disulfide. Hydrogen peroxide + 2 Glutathione <=> Glutathione disulfide + 2 H2O (R00274, EC 1.11.1.9). Catalysed by glutathione peroxidase: CD934_19135.
Glutathione => Cys-Gly + L-Glutamate. Glutathione + H2O <=> Cys-Gly + L-Glutamate (R00494, EC 3.4.19.13). Catalysed by gamma-glutamyltranspeptidase / glutathione hydrolase: CD934_04705, ggt (CD934_04890).
Cys-Gly => Glycine + L-Cysteine. Cys-Gly + H2O <=> L-Cysteine + Glycine (R00899, EC 3.4.11.1, 3.4.11.2). Catalysed by leucyl aminopeptidase: CD934_24600; aminopeptidase N: pepN (CD934_22075), pepN (CD934_22120), pepN (CD934_25445).
Glutathione + L-Amino acid => (5-L-Glutamyl)-L-amino acid + Cys-Gly. Glutathione + L-Amino acid <=> Cys-Gly + (5-L-Glutamyl)-L-amino acid (R01262, EC 2.3.2.2). Catalysed by gamma-glutamyltranspeptidase / glutathione hydrolase: CD934_04705, ggt.
R-S-Glutathione => R-S-Cysteinylglycine + L-Glutamate. R-S-Glutathione + H2O <=> R-S-Cysteinylglycine + L-Glutamate (R03916, EC 2.3.2.2). Catalysed by gamma-glutamyltranspeptidase / glutathione hydrolase: CD934_04705, ggt.
R-S-Cysteinylglycine => S-Substituted L-cysteine + Glycine. R-S-Cysteinylglycine + H2O <=> S-Substituted L-cysteine + Glycine (R04951, EC 3.4.11.1, 3.4.11.2). Catalysed by leucyl aminopeptidase: CD934_24600; aminopeptidase N: pepN.
NADP+ => NADPH. Isocitrate + NADP+ <=> 2-Oxoglutarate + CO2 + NADPH + H+ (R00267, EC 1.1.1.42). Catalysed by isocitrate dehydrogenase: CD934_30650.
NADP+ => NADPH. 6-Phospho-D-gluconate + NADP+ <=> D-Ribulose 5-phosphate + CO2 + NADPH + H+ (R01528, EC 1.1.1.44). Catalysed by 6-phosphogluconate dehydrogenase: gnd (CD934_03820), gnd (CD934_15150), CD934_31235.
NADP+ => NADPH. beta-D-Glucose 6-phosphate + NADP+ <=> D-Glucono-1,5-lactone 6-phosphate + NADPH + H+ (R02736, EC 1.1.1.363, 1.1.1.49). Catalysed by glucose-6-phosphate 1-dehydrogenase: CD934_03805, CD934_25955.
Putrescine => Spermidine. S-Adenosylmethioninamine + Putrescine <=> 5'-Methylthioadenosine + Spermidine (R01920, EC 2.5.1.16). Catalysed by spermidine synthase: CD934_16210.
Cadaverine => Aminopropylcadaverine. S-Adenosylmethioninamine + Cadaverine <=> 5'-Methylthioadenosine + Aminopropylcadaverine (R08359, EC 2.5.1.16). Catalysed by spermidine synthase: CD934_16210.
